Organism: Candidatus Kryptobacter tengchongensis. Proteins placed by automatic annotation (unreviewed entries).

Sub-pathway: heme O from protoheme
Step 1 of 1: heme o synthase (EC 2.5.1.141). Genes: ctaB (JGI24_00017, A0A656D207)
  heme b + (2E,6E)-farnesyl diphosphate + H2O = Fe(II)-heme o + diphosphate [RHEA:28070]

Pathway: heme O biosynthesis (porphyrin-containing compound metabolism) in Candidatus Kryptobacter tengchongensis.
